Ubiquinone and other terpenoid-quinone biosynthesis - Streptomyces flavofungini
KEGG pathway sfp00130
Organism: Streptomyces flavofungini (Prokaryotes > Bacteria > Actinomycetota > Streptomyces)
The steps and any description are KEGG's general ones. This genome's genes are matched to them by orthology.
Class: Metabolism > Metabolism of cofactors and vitamins

[Menaquinone biosynthesis, futalosine pathway (module M00930, complete in this genome)]
1) Chorismate => 3-[(1-Carboxyvinyl)oxy]benzoate. Chorismate <=> 3-[(1-Carboxyvinyl)oxy]benzoate + H2O (R10666, EC 4.2.1.151). Catalysed by chorismate dehydratase: QUY26_16130.
2) 3-[(1-Carboxyvinyl)oxy]benzoate => 6-Amino-6-deoxyfutalosine. S-Adenosyl-L-methionine + 3-[(1-Carboxyvinyl)oxy]benzoate + H2O <=> 6-Amino-6-deoxyfutalosine + L-Methionine + HCO3- (R10667, EC 2.5.1.120). Catalysed by aminodeoxyfutalosine synthase: mqnE (QUY26_16270).
3) 6-Amino-6-deoxyfutalosine => Futalosine. 6-Amino-6-deoxyfutalosine + H2O <=> Futalosine + Ammonia (R10695, EC 3.5.4.40). Catalysed by aminodeoxyfutalosine deaminase: QUY26_10150.
4) Futalosine => Dehypoxanthine futalosine. Futalosine + H2O <=> Dehypoxanthine futalosine + Hypoxanthine (R08587, EC 3.2.2.26). Catalysed by futalosine hydrolase: QUY26_22050.
5) Dehypoxanthine futalosine => Cyclic dehypoxanthine futalosine. Dehypoxanthine futalosine + S-Adenosyl-L-methionine <=> Cyclic dehypoxanthine futalosine + 5'-Deoxyadenosine + L-Methionine (R08588, EC 1.21.98.1). Catalysed by cyclic dehypoxanthinyl futalosine synthase: mqnC (QUY26_15970).
6) Cyclic dehypoxanthine futalosine => 1,4-Dihydroxy-6-naphthoate. Cyclic dehypoxanthine futalosine <=> 1,4-Dihydroxy-6-naphthoate + Glycerone (R08589, EC 4.1.99.29). Catalysed by 5,8-dihydroxy-2-naphthoate synthase: QUY26_22045.

[Further reactions]
* Chorismate <=> Isochorismate (R01717, EC 5.4.4.2). Catalysed by isochorismate synthase: dhbC (QUY26_01075).
* (1R,6R)-6-Hydroxy-2-succinylcyclohexa-2,4-diene-1-carboxylate => 2-Succinylbenzoate. 2-Succinylbenzoate + H2O <=> (1R,6R)-6-Hydroxy-2-succinylcyclohexa-2,4-diene-1-carboxylate (R04031, EC 4.2.1.113). Catalysed by o-succinylbenzoate synthase: menC (QUY26_38495).
* 4-Hydroxybenzoate + all-trans-Polyprenyl diphosphate => 4-Hydroxy-3-polyprenylbenzoate. all-trans-Polyprenyl diphosphate + 4-Hydroxybenzoate <=> 4-Hydroxy-3-polyprenylbenzoate + Diphosphate (R05000, EC 2.5.1.39). Catalysed by 4-hydroxybenzoate polyprenyltransferase: mqnP (QUY26_16290).
* 2-Methoxy-6-all-trans-polyprenyl-1,4-benzoquinol => 5-Methoxy-2-methyl-3-(all-trans-polyprenyl)benzene-1,4-diol. S-Adenosyl-L-methionine + 2-Methoxy-6-all-trans-polyprenyl-1,4-benzoquinol <=> S-Adenosyl-L-homocysteine + 5-Methoxy-2-methyl-3-(all-trans-polyprenyl)benzene-1,4-diol (R09737, EC 2.1.1.201). Catalysed by demethylmenaquinone methyltransferase / 2-methoxy-6-polyprenyl-1,4-benzoquinol methylase: QUY26_15960.
* Demethylmenaquinol => Menaquinol. Demethylmenaquinol + S-Adenosyl-L-methionine <=> Menaquinol + S-Adenosyl-L-homocysteine (R09736, EC 2.1.1.163). Catalysed by demethylmenaquinone methyltransferase / 2-methoxy-6-polyprenyl-1,4-benzoquinol methylase: QUY26_15960.
* 4-Hydroxy-3-polyprenylbenzoate => 2-Polyprenylphenol. 2-Polyprenylphenol + CO2 <=> 4-Hydroxy-3-polyprenylbenzoate (R04985, EC 4.1.1.98). Catalysed by 4-hydroxy-3-polyprenylbenzoate decarboxylase: QUY26_16295; flavin prenyltransferase: QUY26_16285.
* Phylloquinone => Phylloquinol. Phylloquinone + NADH + H+ <=> Phylloquinol + NAD+ (R03816, EC 1.6.5.2). Catalysed by NAD(P)H dehydrogenase (quinone): QUY26_03495; NAD(P)H dehydrogenase (quinone): QUY26_10465; NAD(P)H dehydrogenase (quinone): QUY26_15725, QUY26_20030.
* Menaquinone => Menaquinol. Menaquinone + H+ + NADH <=> Menaquinol + NAD+ (R02964, EC 1.6.5.2). Catalysed by NAD(P)H dehydrogenase (quinone): QUY26_03495; NAD(P)H dehydrogenase (quinone): QUY26_10465; NAD(P)H dehydrogenase (quinone): QUY26_15725, QUY26_20030.
* 3-(4-Hydroxyphenyl)pyruvate => Homogentisate. 3-(4-Hydroxyphenyl)pyruvate + Oxygen <=> Homogentisate + CO2 (R02521, EC 1.13.11.27). Catalysed by 4-hydroxyphenylpyruvate dioxygenase: hppD (QUY26_24715).
* 2-Polyprenyl-6-methoxy-1,4-benzoquinone + S-Adenosyl-L-methionine <=> 2-Polyprenyl-3-methyl-6-methoxy-1,4-benzoquinone + S-Adenosyl-L-homocysteine (R08774). Catalysed by demethylmenaquinone methyltransferase / 2-methoxy-6-polyprenyl-1,4-benzoquinol methylase: QUY26_15960.

[Modules complete in this genome]
* Menaquinone biosynthesis, futalosine pathway (M00930)
